# Peroxisome - Gimesia maris
KEGG pathway gmr04146
Organism: Gimesia maris (Prokaryotes > Bacteria > Planctomycetota > Gimesia)
Derived from the reference map by orthology, which does not show that the pathway is active here.
Class: Cellular Processes > Transport and catabolism

Genes
- ptlH_2 (GmarT_08890): 1-deoxypentalenic acid 11-beta-hydroxylase [K00477; EC 1.14.11.18]
- pucG (GmarT_49220): Purine catabolism protein PucG [K00830; EC 2.6.1.44, 2.6.1.45, 2.6.1.51]
- katA (GmarT_17880): Catalase [K03781; EC 1.11.1.6]
- sodC_1 (GmarT_19050): Superoxide dismutase [Cu-Zn] precursor [K04565; EC 1.15.1.1]
- sodC_2 (GmarT_19110): Superoxide dismutase [Cu-Zn] precursor [K04565; EC 1.15.1.1]
- sodA (GmarT_27030): Superoxide dismutase [Mn] [K04564; EC 1.15.1.1]
- lcfB (GmarT_47690): Long-chain-fatty-acid--CoA ligase [K01897; EC 6.2.1.3]
